Organism: Oryza sativa Japonica Group. Proteins placed by automatic annotation (unreviewed entries).

Other members. Genes: Os07g0658400 (A0A0P0X9S7)

Pathway: nitrogen metabolism (energy metabolism) in Oryza sativa Japonica Group.
